A KEGG organism pathway
Organism: Phascolarctos cinereus (koala) (Eukaryotes > Animals > Mammals > other Metatheria)
Genes are placed on KEGG's reference pathway by orthology. The organism may not use every step.

## Interactions and regulation (reference wiring, genes placed by orthology)
- PTCH1/PTCH2 inhibits SMO.
- GPR161 activates 3',5'-Cyclic AMP.
- 3',5'-Cyclic AMP activates PRKACB/PRKACA/110199822 [PKA].
- PRKACB/PRKACA/110199822 [PKA] binds CSNK1A1 group (CSNK1A1, CSNK1G1, CSNK1G2, CSNK1D, CSNK1E, 110192360 [CSNK1A]) and GSK3B.
- PRKACB/PRKACA/110199822 [PKA] activates GLI1/GLI2/GLI3 by phosphorylation.
- GLI1/GLI2/GLI3 binds SUFU and KIF7.
- IHH/DHH/SHH binds DISP1.
- HHATL inhibits HHAT.
- IQCE binds the complex of EFCAB7 + EVC/EVC2.
- The complex of ARRB2/ARRB1 + KIF3A activates GLI1/GLI2/GLI3.
- KIF3A binds ARRB2/ARRB1.
- ARRB2/ARRB1 binds GPR161.
- HHIP inhibits IHH/DHH/SHH.
- IHH/DHH/SHH activates PTCH1/PTCH2 and GAS1 group (GAS1, LRP2, BOC, CDON).
- PTCH1/PTCH2 binds GAS1 group.
- MEGF8 inhibits SMO.
- MGRN1 inhibits SMO.
- MOSMO inhibits SMO.
- EVC/EVC2 binds SMO.
- SMO inhibits PRKACB/PRKACA/110199822 [PKA].
- SMO binds ARRB2/ARRB1.
- GRK2/GRK3 binds CSNK1A1 group.
- GRK2/GRK3 activates SMO.
- CSNK1A1 group activates SMO by phosphorylation.
- GLI1/GLI2/GLI3 represses expression of GLI1/GLI2/GLI3, PTCH1/PTCH2, HHIP, CCND1/CCND2 and BCL2.
- CUL1 binds BTRC/FBXW11.
- The complex of CUL1 + BTRC/FBXW11 ubiquitinates GLI1/GLI2/GLI3.
- SMURF2/SMURF1 ubiquitinates PTCH1/PTCH2.
- The complex of CUL3 + SPOP/SPOPL ubiquitinates SUFU.
- CUL3 binds SPOP/SPOPL.
- The complex of SPOP/SPOPL + CUL3 ubiquitinates GLI1/GLI2/GLI3.
- GLI1/GLI2/GLI3 induces expression of GLI1/GLI2/GLI3, PTCH1/PTCH2, HHIP, CCND1/CCND2 and BCL2.

## Genes
- GLI2 (110192114): zinc finger protein GLI2 isoform X1 [K16798]
- 110192360: casein kinase 1, alpha [K08957; EC 2.7.11.1]
- CSNK1A1 (110192873): casein kinase I isoform X1 [K08957; EC 2.7.11.1]
- GLI3 (110192951): transcriptional activator GLI3 isoform X1 [K06230]
- KIF7 (110193293): kinesin-like protein KIF7 isoform X1 [K18806]
- MOSMO (110193532): uncharacterized protein C16orf52 homolog isoform X1 [K23663]
- DHH (110194086): desert hedgehog protein [K11990]
- ARRB2 (110194241): beta-arrestin-2 [K04439]
- BTRC (110194552): F-box/WD repeat-containing protein 1A isoform X1 [K03362]
- SUFU (110194909): suppressor of fused homolog isoform X1 [K06229]
- GRK2 (110195409): beta-adrenergic receptor kinase 1 [K00910; EC 2.7.11.15]
- CCND1 (110197171): G1/S-specific cyclin-D1 [K04503]
- PTCH1 (110197646): protein patched homolog 1 isoform X1 [K06225]
- GPR161 (110199754): G-protein coupled receptor 161 [K08439]
- 110199822: cAMP-dependent protein kinase catalytic subunit alpha [K04345; EC 2.7.11.11]
- IQCE (110200096): IQ domain-containing protein E isoform X1 [K24677]
- CUL3 (110200242): cullin-3 [K03869]
- CUL1 (110201672): cullin-1 [K03347]
- MGRN1 (110202437): E3 ubiquitin-protein ligase MGRN1 isoform X1 [K10604; EC 2.3.2.27]
- GAS1 (110202666): growth arrest-specific protein 1 [K06232]
- DISP1 (110205541): LOW QUALITY PROTEIN: protein dispatched homolog 1 [K24680]
- CSNK1E (110205779): casein kinase I isoform X1 [K08960; EC 2.7.11.1]
- CSNK1G1 (110206437): casein kinase I isoform X1 [K08958; EC 2.7.11.1]
- GSK3B (110208073): glycogen synthase kinase-3 beta isoform X1 [K03083; EC 2.7.11.26]
- PTCH2 (110209268): LOW QUALITY PROTEIN: protein patched homolog 2 [K11101]
- PRKACB (110209926): cAMP-dependent protein kinase catalytic subunit beta [K04345; EC 2.7.11.11]
- ARRB1 (110210569): beta-arrestin-1 isoform X1 [K04439]
- HHIP (110210771): hedgehog-interacting protein isoform X1 [K06231]
- GLI1 (110211081): LOW QUALITY PROTEIN: zinc finger protein GLI1 [K16797]
- LRP2 (110211543): low-density lipoprotein receptor-related protein 2 isoform X1 [K06233]
- KIF3A (110211697): LOW QUALITY PROTEIN: kinesin-like protein KIF3A [K10394]
- EVC2 (110212259): LOW QUALITY PROTEIN: limbin [K19608]
- EVC (110212260): ellis-van Creveld syndrome protein isoform X1 [K19605]
- FBXW11 (110212306): F-box/WD repeat-containing protein 11 isoform X1 [K03362]
- EFCAB7 (110212894): EF-hand calcium-binding domain-containing protein 7 [K23852]
- PRKACA (110214178): cAMP-dependent protein kinase catalytic subunit alpha isoform X1 [K04345; EC 2.7.11.11]
- BCL2 (110214751): LOW QUALITY PROTEIN: apoptosis regulator Bcl-2 [K02161]
- GRK3 (110215258): beta-adrenergic receptor kinase 2 isoform X1 [K00910; EC 2.7.11.15]
- SPOP (110215706): speckle-type POZ protein [K10523]
- HHATL (110217013): protein-cysteine N-palmitoyltransferase HHAT-like protein [K24679]
- CDON (110218049): cell adhesion molecule-related/down-regulated by oncogenes [K20033]
- SMURF2 (110218198): E3 ubiquitin-protein ligase SMURF2 isoform X1 [K04678; EC 2.3.2.26]
- CSNK1D (110218324): casein kinase I isoform X1 [K08959; EC 2.7.11.1]
- CCND2 (110218698): G1/S-specific cyclin-D2 [K10151]
- SCUBE2 (110218964): signal peptide, CUB and EGF-like domain-containing protein 2 isoform X1 [K24706]
- SMO (110219201): smoothened homolog [K06226]
- IHH (110219461): indian hedgehog protein [K11989]
- MEGF8 (110219728): LOW QUALITY PROTEIN: multiple epidermal growth factor-like domains protein 8 [K23664]
- BOC (110222227): brother of CDO isoform X1 [K20020]
- HHAT (110222721): protein-cysteine N-palmitoyltransferase HHAT isoform X1 [K24678; EC 2.3.1.-]
- SMURF1 (110223171): E3 ubiquitin-protein ligase SMURF1 isoform X1 [K04678; EC 2.3.2.26]
- CSNK1G2 (110223389): casein kinase I [K08958; EC 2.7.11.1]
- SPOPL (110223766): speckle-type POZ protein-like [K10523]
- SHH (110223909): sonic hedgehog protein [K11988]

## Compounds on the reference map, across all species
3',5'-Cyclic AMP

Name of this pathway: Hedgehog signaling pathway - Phascolarctos cinereus (koala)
KEGG pathway pcw04340
Class: Environmental Information Processing > Signal transduction

The Hedgehog (Hh) signaling pathway has numerous roles in the control of cell proliferation, tissue patterning, stem cell maintenance and development. The primary cilium is an important center for transduction of the Hedgehog signal in vertebrates. In Hh's absence, the Ptch receptor localizes to the cilium, where it inhibits Smo activation. Gli proteins are phosphorylated by PKA, CKI and GSK3B and partially degraded into truncated Gli repressor form (GliR) that suppresses Hh target gene transcription in the nucleus. In Hh's presence, Ptch disappears from the cilium, and activated Smo contributes to the translocation of the protein complex Gli, Sufu, Kif7 to ciliary tip, where Gli dissociates from the negative regulator Sufu. The production of Gli activator form (GliA) occurs and the increased nuclear accumulation of GliA results in activation transcription of Hh target genes.

## Related pathways
- Ubiquitin mediated proteolysis
